Organism: Fusarium fujikuroi IMI 58289. Proteins placed by automatic annotation (unreviewed entries).

Sub-pathway: xanthine from guanine
Step 1 of 1: guanine deaminase (EC 3.5.4.3). Genes: FFUJ_04564 (S0DUL7), FFUJ_11577 (S0EPQ3)
  guanine + H2O + H(+) = xanthine + NH4(+) [RHEA:14665]

Pathway: guanine degradation (purine metabolism) in Fusarium fujikuroi IMI 58289.
